One subsystem of Penicillium chrysogenum (RamanLab/Metabolic-Modelling-of-the-ISS-Microbiome), a genome-scale metabolic model of Penicillium chrysogenum: 7 reactions and 6 genes.
The model file names no subsystems; reactions are grouped by the subsystem or pathway that their identifiers have in BiGG, VMH, KEGG or MetaCyc, so a group may be only a fragment of its pathway.

- 5-10-Methylenetetrahydrofolate + NADPH => 5-Methyltetrahydrofolate + NADP in the m0. 5-methyltetrahydrofolate:NADP+ oxidoreductase (EC 1.5.1.20), encoded by EN45_047280 and EN45_077840.
- 5-10-Methylenetetrahydrofolate + NADP => 5-10-Methenyltetrahydrofolate + NADPH in the m0. 5,10-methylenetetrahydrofolate:NADP+ oxidoreductase (EC 1.5.1.5), encoded by EN45_058130.
- 5-10-Methylenetetrahydrofolate + NAD => 5-10-Methenyltetrahydrofolate + NADH in the cytosol. 5,10-methylenetetrahydrofolate:NAD+ oxidoreductase (EC 1.5.1.15), encoded by EN45_088090.
- Dihydrofolate + NADPH <=> NADP + Tetrahydrofolate in the m0. 5,6,7,8-Tetrahydrofolate:NADP+ oxidoreductase (EC 1.5.1.3), encoded by EN45_027780 and EN45_058560.
- ATP + Formate + Tetrahydrofolate => ADP + 10-Formyltetrahydrofolate + Phosphate in the m0. Formate:tetrahydrofolate ligase (ADP-forming) (EC 6.3.4.3), encoded by EN45_058130.
- 10-Formyltetrahydrofolate => H2O + 5-10-Methenyltetrahydrofolate in the m0. 5,10-Methenyltetrahydrofolate 5-hydrolase (decyclizing) (EC 3.5.4.9), encoded by EN45_058130.
- H+ + NADPH + Dihydrofolate => NADP + Tetrahydrofolate in the cytosol. 5,6,7,8-Tetrahydrofolate:NADP+ oxidoreductase (EC 1.5.1.3), no gene assigned.

Genes: EN45_047280, EN45_077840, EN45_058130, EN45_088090, EN45_027780, EN45_058560

Subsystem: One carbon pool by folate